RNA polymerase in Oceanisphaera profunda SM1222

Genome GCF_002157895.1 (Gammaproteobacteria); 8 of 16 orthologous groups present.

- RpoA, DNA-directed RNA polymerase, alpha subunit/40 kD subunit (COG0202): CBP31_RS08945 (WP_087036488.1, 329 aa)
- RpoB, DNA-directed RNA polymerase, beta subunit/140 kD subunit (COG0085): CBP31_RS05950 (WP_151898788.1, 1342 aa)
- RpoC, DNA-directed RNA polymerase, beta' subunit/160 kD subunit (COG0086): CBP31_RS05945 (WP_087035425.1, 1399 aa)
- RpoD, DNA-directed RNA polymerase, sigma subunit (sigma70/sigma32) (COG0568): CBP31_RS04565 (WP_087035075.1, 323 aa), CBP31_RS05205 (WP_087035183.1, 613 aa), CBP31_RS06715 (WP_087035690.1, 285 aa)
- RpoE, DNA-directed RNA polymerase specialized sigma subunit, sigma24 family (COG1595): CBP31_RS01225 (WP_265414978.1, 171 aa), CBP31_RS01435 (WP_227875092.1, 197 aa), CBP31_RS10160 (WP_087036934.1, 192 aa), CBP31_RS14370 (WP_161492533.1, 239 aa)
- RpoN, DNA-directed RNA polymerase specialized sigma subunit, sigma54 homolog (COG1508): CBP31_RS09630 (WP_227874988.1, 486 aa)
- RpoZ, DNA-directed RNA polymerase, subunit K/omega (COG1758): CBP31_RS08300 (WP_087036259.1, 92 aa)
- FliA, DNA-directed RNA polymerase specialized sigma subunit (COG1191): CBP31_RS12815 (WP_087037894.1, 240 aa)
Not found in this genome: RpoE (COG3343), RpoEps (COG5503), RpoF (COG1460), RPB5 (COG2012), RPB7 (COG1095), RPB9 (COG1594), RPB11 (COG1761), RPC10 (COG1996)
